L-ornithine biosynthesis I

Organism: Sorghum bicolor
Source: SorghumBicolorCyc table of 20230103 (computationally predicted pathway/genome database)

Identifier: GLUTORN-PWY
Pathway class: L-Ornithine Biosynthesis
Part of: L-arginine biosynthesis I (via L-ornithine)
Evidence in the reference record: experimental

Summary (from the reference record of this pathway):
The non-protein amino acid ornithine is an important precursor involved in the biosynthesis of several compounds including arginine and proline, and polyamines. In plants ornithine is believed to be synthesized from glutamate via acetylated intermediates [PMID 16122935]. Two alternative routes have been proposed, the liner pathway (depicted here), and the cyclic pathway (arginine biosynthesis II (acetyl cycle)). In the linear pathway, acetylornithine deacetylase (NAOD) is required for releasing ornithine from acetylornithine in the last step. NAOD activity has not been reported in plants however putative acetylornithine deacetlyase coding genes exist in plants [PMID 16122935].

Reaction steps:
1. acetyl-CoA + L-glutamate => N-acetyl-L-glutamate + coenzyme A + H+ (EC 2.3.1.1; N-ACETYLTRANSFER-RXN)
   enzyme: N-acetylglutamate synthase, encoded by Sobic.001G416700, Sobic.001G325700, Sobic.002G356200
2. N-acetyl-L-glutamate + ATP => N-acetylglutamyl-phosphate + ADP (EC 2.7.2.8; ACETYLGLUTKIN-RXN)
   enzyme: acetylglutamate kinase, encoded by Sobic.004G295400, Sobic.006G170200
3. H+ + N-acetylglutamyl-phosphate + NADPH => N-acetyl-L-glutamate 5-semialdehyde + NADP+ + phosphate (EC 1.2.1.38; N-ACETYLGLUTPREDUCT-RXN)
   enzyme: N-acetylglutamylphosphate reductase, encoded by Sobic.001G166600
4. L-glutamate + N-acetyl-L-glutamate 5-semialdehyde <=> N-acetyl-L-ornithine + 2-oxoglutarate (EC 2.6.1.11; ACETYLORNTRANSAM-RXN)
   enzyme: N-acetylornithine aminotransferase, encoded by Sobic.009G029700, Sobic.004G217000
5. N-acetyl-L-ornithine + H2O => L-ornithine + acetate (EC 3.5.1.16; ACETYLORNDEACET-RXN)
   enzyme: acetylornithine deacetylase, encoded by Sobic.004G275600

Genes (9): Sobic.001G416700, Sobic.001G325700, Sobic.002G356200, Sobic.004G295400, Sobic.006G170200, Sobic.001G166600, Sobic.009G029700, Sobic.004G217000, Sobic.004G275600
